Gut microbiome atlas model msp_0812: genome-scale metabolic model of unclassified Lachnospiraceae (metagenomic species pangenome msp_0812)
An automatically built model of a metagenomic species pangenome from the Human Gut Microbiome Atlas. It has no gene rules.

The model has 1672 reactions, 1641 metabolites and 0 genes. Metabolites by compartment: cytosol 1484, boundary 156, extracellularC 1.
The model file names no subsystems; reactions are grouped by the subsystem or pathway that their identifiers have in BiGG, VMH, KEGG or MetaCyc, so a group may be only a fragment of its pathway.

Subsystems (reactions, genes):
- Reactions with no subsystem: 439, 0
- Transport: 167, 0
- Exchange and demand reactions: 146, 0
- Purine metabolism: 65, 0
- Pyrimidine metabolism: 49, 0
- Porphyrin and chlorophyll metabolism: 42, 0
- Fatty acid biosynthesis: 37, 0
- Cysteine and methionine metabolism: 32, 0
- Arginine and proline metabolism: 29, 0
- Glycolysis / Gluconeogenesis: 24, 0
- Glycine, serine and threonine metabolism: 24, 0
- Galactose metabolism: 22, 0
- Amino sugar and nucleotide sugar metabolism: 18, 0
- Starch and sucrose metabolism: 18, 0
- Nicotinate and nicotinamide metabolism: 18, 0
- Alanine, aspartate and glutamate metabolism: 18, 0
- Phenylalanine, tyrosine and tryptophan biosynthesis: 18, 0
- Aminoacyl-tRNA biosynthesis: 18, 0
- Lysine biosynthesis: 16, 0
- Terpenoid backbone biosynthesis: 16, 0
- Pentose and glucuronate interconversions: 15, 0
- Glycerophospholipid metabolism: 15, 0
- Glycerolipid metabolism: 14, 0
- Pentose phosphate pathway: 14, 0
- Pantothenate and CoA biosynthesis: 13, 0
- Folate biosynthesis: 13, 0
- One carbon pool by folate: 13, 0
- Valine, leucine and isoleucine biosynthesis: 12, 0
- Steroid hormone biosynthesis: 12, 0
- Histidine metabolism: 11, 0
- Lipopolysaccharide biosynthesis: 11, 0
- Drug metabolism - other enzymes: 11, 0
- Phenylalanine metabolism: 10, 0
- Citrate cycle (TCA cycle): 10, 0
- Thiamine metabolism: 10, 0
- Fructose and mannose metabolism: 10, 0
- Pyruvate metabolism: 9, 0
- Propanoate metabolism: 9, 0
- Peptidoglycan biosynthesis: 9, 0
- Glyoxylate and dicarboxylate metabolism: 8, 0
- Methane metabolism: 8, 0
- Valine, leucine and isoleucine degradation: 8, 0
- Butanoate metabolism: 8, 0
- Benzoate degradation: 8, 0
- Primary bile acid biosynthesis: 8, 0
- Nitrogen metabolism: 7, 0
- Tryptophan metabolism: 7, 0
- Fatty acid elongation: 7, 0
- Vitamin B6 metabolism: 6, 0
- Glutathione metabolism: 6, 0
- Streptomycin biosynthesis: 6, 0
- Ubiquinone and other terpenoid-quinone biosynthesis: 6, 0
- Inositol phosphate metabolism: 6, 0
- Biosynthesis of unsaturated fatty acids: 6, 0
- alpha-Linolenic acid metabolism: 6, 0
- Sphingolipid metabolism: 5, 0
- Selenocompound metabolism: 5, 0
- Chloroalkane and chloroalkene degradation: 5, 0
- Riboflavin metabolism: 4, 0
- Fatty Acid Degradation: 4, 0
- Lysine degradation: 4, 0
- Sulfur metabolism: 4, 0
- Ascorbate and aldarate metabolism: 4, 0
- D-Glutamine and D-glutamate metabolism: 3, 0
- Nitrotoluene degradation: 3, 0
- Geraniol degradation: 3, 0
- Taurine and hypotaurine metabolism: 2, 0
- D-Alanine metabolism: 2, 0
- Synthesis and degradation of ketone bodies: 2, 0
- beta-Alanine metabolism: 2, 0
- Carbon fixation in photosynthetic organisms: 2, 0
- Biotin metabolism: 2, 0
- L-idonate degradation: 2, 0
- Cyanoamino acid metabolism: 2, 0
- Tyrosine metabolism: 2, 0
- enterobacterial common antigen biosynthesis: 2, 0
- Phenylpropanoid biosynthesis: 2, 0
- Aminobenzoate degradation: 2, 0
- Atrazine degradation: 2, 0
- Naphthalene degradation: 2, 0
- adenosylcobalamin biosynthesis II (aerobic): 2, 0
- Ether lipid metabolism: 2, 0
- (aminomethyl)phosphonate degradation: 1, 0
- pyruvate fermentation to acetate and lactate I: 1, 0
- superoxide radicals degradation: 1, 0
- superpathway of chorismate metabolism: 1, 0
- S-methyl-5-thio-alpha-D-ribose 1-phosphate degradation II: 1, 0
- sorbitol biosynthesis II: 1, 0
- glycerol degradation V: 1, 0
- choline-O-sulfate degradation: 1, 0
- Toluene degradation: 1, 0
- sedoheptulose bisphosphate bypass: 1, 0
- L-lysine biosynthesis I: 1, 0
- methylglyoxal degradation VI: 1, 0
- superpathway of seleno-compound metabolism: 1, 0
- Polycyclic aromatic hydrocarbon degradation: 1, 0
- Phosphonate and phosphinate metabolism: 1, 0
- D-Arginine and D-ornithine metabolism: 1, 0
- lactose degradation II: 1, 0
- Ethylbenzene degradation: 1, 0
- Styrene degradation: 1, 0
- poly(ribitol phosphate) wall teichoic acid biosynthesis I (B. subtilis): 1, 0
- Butirosin and neomycin biosynthesis: 1, 0
- Limonene and pinene degradation: 1, 0
- Biosynthesis of ansamycins: 1, 0
- Biosynthesis of vancomycin group antibiotics: 1, 0
- Metabolism of xenobiotics by cytochrome P450: 1, 0
- colanic acid building blocks biosynthesis: 1, 0
- oxalate degradation II: 1, 0
- long-chain fatty acid activation: 1, 0
- hydrogen oxidation II (aerobic, NAD): 1, 0
- N-Glycan biosynthesis: 1, 0
- S-adenosyl-L-methionine cycle I: 1, 0
- Glycosphingolipid biosynthesis - ganglio series: 1, 0
- Penicillin and cephalosporin biosynthesis: 1, 0
- hydrogen oxidation III (anaerobic, NADP): 1, 0
- UREA CYCLE: 1, 0
- vancomycin resistance I: 1, 0
- Lipoic acid metabolism: 1, 0
- superpathway of cytosolic glycolysis (plants), pyruvate dehydrogenase and TCA cycle: 1, 0
- superpathway of fatty acid biosynthesis II (plant): 1, 0
- superpathway of branched chain amino acid biosynthesis: 1, 0
- spermine and spermidine degradation I: 1, 0
- superpathway of phospholipid biosynthesis I (bacteria): 1, 0
- Flavone and flavonol biosynthesis: 1, 0
- Retinol metabolism: 1, 0
- sulfide oxidation III (persulfide dioxygenase): 1, 0
- ketogluconate metabolism: 1, 0
- ATP biosynthesis: 1, 0
- L-leucine degradation I: 1, 0

Biomass reaction Biomass_Bacteria: 54.613 H2O + 59.98 ATP + 0.001787 NAD + 4.5e-05 NADH + 0.000335 NADPH + 0.000112 NADP + 0.000168 CoA + 0.01128 NH3 + 0.000223 FAD + 0.000223 Pyridoxal phosphate + 0.000223 S-Adenosyl-L-methionine + 0.000279 Acetyl-CoA + 0.2557 L-Glutamate + 0.000223 Heme + 0.003008 Mn2+ + 0.5953 Glycine + 0.003008 Zn2+ + 0.4991 L-Alanine + 0.2091 GTP + 0.3334 L-Lysine + 0.2342 L-Aspartate + 0.000223 GSH + 0.00376 Sulfate + 0.2874 L-Arginine + 0.1298 CTP + 0.2557 L-Glutamine + 0.2097 L-Serine + 0.000223 TPP + 0.003008 Cu2+ + 0.1493 L-Methionine + 0.1401 UTP + 0.004512 Ca2+ + 0.05523 L-Tryptophan + 0.18 L-Phenylalanine + 0.134 L-Tyrosine + 3.1e-05 Malonyl-CoA + 9.8e-05 Succinyl-CoA + 0.08899 L-Cysteine + 0.000223 Tetrahydrofolate + 0.004512 Cl- + 0.4378 L-Leucine + 0.02481 dATP + 0.03327 Putrescine + 0.0921 L-Histidine + 0.000223 5-10-Methylenetetrahydrofolate + 0.2148 L-Proline + 0.2342 L-Asparagine + 0.003008 Co2+ + 0.4119 L-Valine + 0.2465 L-Threonine + 0.000223 10-Formyltetrahydrofolate + 0.000223 Chorismate + 0.000223 Riboflavin + 0.02561 dGTP + 0.007519 Mg + 0.006744 Spermidine + 0.2823 L-Isoleucine + 0.000223 5-Methyltetrahydrofolate + 0.02561 dCTP + 0.02481 TTP + 0.000223 Siroheme + 5.5e-05 Bactoprenyl diphosphate + 0.006767 Fe2+ + 0.006767 fe3 + 0.001345 two linked disacharide tripeptide murein units (uncrosslinked, middle of chain) + 0.000605 two disacharide linked murein units, tripeptide crosslinked tetrapeptide (A2pm->D-ala) (middle of chain) + 0.005381 two linked disacharide tetrapeptide murein units (uncrosslinked, middle of chain) + 0.005448 two disacharide linked murein units, tetrapeptide corsslinked tetrapeptide (A2pm->D-ala) (middle of chain) + 0.000673 three disacharide linked murein units (tetrapeptide crosslinked tetrapeptide (A2pm->D-ala) & tetrapeptide corsslinked tetrapeptide (A2pm->D-ala)) (middle of chain) => 59.81 ADP + 58.8062 Phosphate + 0.7498 PPi + 59.81 H+ + Biomass